GMP biosynthesis in Peptostreptococcus russellii

Class: Purine metabolism. Proteins placed by automatic annotation (unreviewed entries).

Sub-pathway: GMP from XMP (L-Gln route)
Step 1 of 1: GMP synthase (glutamine-hydrolyzing) (EC 6.3.5.2). Genes: guaA (SAMN05216454_10577, A0A1H8HAX2), guaA (UF10_00290, A0A2P7Q2P7)
  XMP + L-glutamine + ATP + H2O = GMP + L-glutamate + AMP + diphosphate + 2 H(+) [RHEA:11680]
